Organism: Corynebacterium pseudotuberculosis C231. Proteins placed by automatic annotation (unreviewed entries).

Sub-pathway: thiamine diphosphate from thiamine phosphate
Step 1 of 1: thiamine-phosphate kinase (EC 2.7.4.16). Genes: thiL (CPC231_04610, D9QA19)
  thiamine phosphate + ATP = thiamine diphosphate + ADP [RHEA:15913]

Pathway: thiamine diphosphate biosynthesis (cofactor biosynthesis) in Corynebacterium pseudotuberculosis C231.
